Organism: Mus musculus
Source: Rat Genome Database disease ontology annotations
Evidence codes: ISO sequence orthology

Genes annotated directly (1):
- Rec114 (REC114 meiotic recombination protein): ISO from OMIM; ISO from ClinVar PMID:25741868

Disease: oocyte/zygote/embryo maturation arrest 10
An oocyte/zygote/embryo maturation arrest that is characterized by high rates of abnormal fertilization of mature oocytes, with development of multiple pronuclei or absent pronucleus and that has material basis in homozygous mutation in the REC114 gene on chromosome 15q24.1.
Identifier: DOID:0061312
Synonyms: oocyte maturation defect 10; OOMD10; OZEMA10; REC114-related condition
Parent terms: is a autosomal recessive disease; is a oocyte/zygote/embryo maturation arrest; is a Female Infertility
